Organism: Fonsecaea erecta. Proteins placed by automatic annotation (unreviewed entries).

Member: galactokinase (EC 2.7.1.6). Genes: AYL99_06672 (A0A178ZHT7)
  alpha-D-galactose + ATP = alpha-D-galactose 1-phosphate + ADP + H(+) [RHEA:13553]
Member: UDP-glucose--hexose-1-phosphate uridylyltransferase (EC 2.7.7.12). Genes: AYL99_04799 (A0A178ZJ29)
  alpha-D-galactose 1-phosphate + UDP-alpha-D-glucose = alpha-D-glucose 1-phosphate + UDP-alpha-D-galactose [RHEA:13989]
Member: UDP-glucose 4-epimerase (EC 5.1.3.2). Genes: AYL99_01870 (A0A178ZTW9)
  UDP-alpha-D-glucose = UDP-alpha-D-galactose [RHEA:22168]

Pathway: galactose metabolism (carbohydrate metabolism) in Fonsecaea erecta.
